A KEGG organism pathway
Organism: Meiothermus ruber DSM 1279 (Prokaryotes > Bacteria > Deinococcota > Meiothermus)
Projected from a reference pathway through KEGG orthologs, so not all of it need apply to this organism.

[Genes]
* K649_01975: endonuclease III [K10773; EC 3.2.2.-, 4.2.99.18]
* K649_08395: A/G-specific adenine glycosylase [K03575; EC 3.2.2.31]
* K649_01285: formamidopyrimidine-DNA glycosylase [K10563; EC 3.2.2.23, 4.2.99.18]
* K649_10855: HhH-GPD family protein [K01247; EC 3.2.2.21]
* K649_09355: uracil-DNA glycosylase [K21929; EC 3.2.2.27]
* K649_12860: phage SPO1 DNA polymerase-related protein [K21929; EC 3.2.2.27]
* K649_06440: apurinic endonuclease Apn1 [K01151; EC 3.1.21.2]
* K649_11105: DNA polymerase I [K02335; EC 2.7.7.7]
* K649_03940: single-stranded-DNA-specific exonuclease RecJ [K07462; EC 3.1.-.-]
* K649_14210: NAD-dependent DNA ligase [K01972; EC 6.5.1.2]

The pathway described above: Base excision repair - Meiothermus ruber DSM 1279
KEGG pathway mre03410
Class: Genetic Information Processing > Replication and repair
